Organism: Candidatus Pelagibacter ubique HTCC1062. Proteins placed by automatic annotation (unreviewed entries).

Sub-pathway: L-histidine from 5-phospho-alpha-D-ribose 1-diphosphate
Step 1 of 9: ATP phosphoribosyltransferase (EC 2.4.2.17). Genes: hisG (SAR11_0480, Q4FND7)
  1-(5-phospho-beta-D-ribosyl)-ATP + diphosphate = 5-phospho-alpha-D-ribose 1-diphosphate + ATP [RHEA:18473]
Step 2 of 9: phosphoribosyl-ATP diphosphatase (EC 3.6.1.31). Genes: hisE (SAR11_0328, Q4FNT8)
  1-(5-phospho-beta-D-ribosyl)-ATP + H2O = 1-(5-phospho-beta-D-ribosyl)-5'-AMP + diphosphate + H(+) [RHEA:22828]
Step 3 of 9: phosphoribosyl-AMP cyclohydrolase (EC 3.5.4.19); phosphoribosyl-ATP diphosphatase (EC 3.6.1.31). Genes: hisI (SAR11_1246, Q4FL88)
  1-(5-phospho-beta-D-ribosyl)-5'-AMP + H2O = 1-(5-phospho-beta-D-ribosyl)-5-[(5-phospho-beta-D-ribosylamino)methylideneamino]imidazole-4-carboxamide [RHEA:20049]
  1-(5-phospho-beta-D-ribosyl)-ATP + H2O = 1-(5-phospho-beta-D-ribosyl)-5'-AMP + diphosphate + H(+) [RHEA:22828]

Pathway: L-histidine biosynthesis (amino-acid biosynthesis) in Candidatus Pelagibacter ubique HTCC1062.
